Glutathione biosynthesis in Emberiza fucata

Class: Sulfur metabolism. Proteins placed by automatic annotation (unreviewed entries).

Sub-pathway: glutathione from L-cysteine and L-glutamate
Step 1 of 2: glutamate--cysteine ligase (EC 6.3.2.2). Genes: Gclc (EMBFUC_R09147, A0A7K4VB88)
  L-cysteine + L-glutamate + ATP = gamma-L-glutamyl-L-cysteine + ADP + phosphate + H(+) [RHEA:13285]
Step 2 of 2: glutathione synthase (EC 6.3.2.3). Genes: Gss (EMBFUC_R01372, A0A7K4VM75)
  gamma-L-glutamyl-L-cysteine + glycine + ATP = glutathione + ADP + phosphate + H(+) [RHEA:13557]
  gamma-L-glutamyl-(2S)-2-aminobutanoate + glycine + ATP = ophthalmate + ADP + phosphate + H(+) [RHEA:72075]

Not placed at a step:
Other members. Genes: Gclm (EMBFUC_R12961, A0A7K4UST1)
